N(7)-methylguanine-tRNA biosynthesis in Halobacillus aidingensis

Class: tRNA modification. Proteins placed by automatic annotation (unreviewed entries).

Member: tRNA (guanine(46)-N(7))-methyltransferase (EC 2.1.1.33). Genes: trmB (SAMN05421677_10119, A0A1H0DW33)
  guanosine(46) in tRNA + S-adenosyl-L-methionine = N(7)-methylguanosine(46) in tRNA + S-adenosyl-L-homocysteine [RHEA:42708]
